One subsystem of EMBL GEMs Sphingorhabdus flavimaris SMR4y, a genome-scale metabolic model of Sphingorhabdus flavimaris SMR4y: 4 reactions and 4 genes.
The model file names no subsystems; reactions are grouped by the subsystem or pathway that their identifiers have in BiGG, VMH, KEGG or MetaCyc, so a group may be only a fragment of its pathway.

1. MYCTR
   NADP+ + 2 Mycothiol (reduced) <=> H+ + NADPH + Mycothiol (oxidized - dimer)  (cytosol)
   Genes: WP_089133461.1

2. MYCTR2
   Oxidized glutathione + 2 Mycothiol (reduced) <=> 2 Reduced glutathione + Mycothiol (oxidized - dimer)  (cytosol)
   Genes: WP_089133461.1

3. Peroxidase (multiple substrates), EC 1.11.1.7
   Hydrogen peroxide + Methanol => Formaldehyde + 2 H2O  (cytosol)
   Genes: WP_089132338.1

4. Aldehyde dehydrogenase  formaldehyde  NAD, EC 1.2.1.46
   Formaldehyde + H2O + NAD+ => Formate + 2 H+ + NADH  (cytosol)
   Genes: WP_089133339.1 or WP_089133908.1

Subsystem: Redox Metabolism